Organism: Pyrodictium occultum. Proteins placed by automatic annotation (unreviewed entries).

Sub-pathway: uracil from uridine (phosphorylase route)
Step 1 of 1: uridine phosphorylase (EC 2.4.2.3); pyrimidine-nucleoside phosphorylase (EC 2.4.2.2). Genes: CF15_03220 (A0A0V8RUW3)
  uridine + phosphate = alpha-D-ribose 1-phosphate + uracil [RHEA:24388]

Pathway: UMP biosynthesis via salvage pathway (pyrimidine metabolism) in Pyrodictium occultum.
